Pathway: Inositol phosphate metabolism - Branchiostoma floridae (Florida lancelet)
KEGG pathway bfo00562
Organism: Branchiostoma floridae (Florida lancelet) (Eukaryotes > Animals > other Chordates > Cephalochordates)
Genes are placed on KEGG's reference pathway by orthology. The organism may not use every step.
Class: Metabolism > Carbohydrate metabolism

[Inositol phosphate metabolism, PI=> PIP2 => Ins(1,4,5)P3 => Ins(1,3,4,5)P4 (module M00130, complete in this genome)]
1) 1-Phosphatidyl-D-myo-inositol => 1-Phosphatidyl-1D-myo-inositol 4-phosphate. ATP + 1-Phosphatidyl-D-myo-inositol <=> ADP + 1-Phosphatidyl-1D-myo-inositol 4-phosphate (R03361, EC 2.7.1.67). Catalysed by phosphatidylinositol 4-kinase A: 118409646; phosphatidylinositol 4-kinase type 2: 118412940; phosphatidylinositol 4-kinase B: 118404557.
2) 1-Phosphatidyl-1D-myo-inositol 4-phosphate => 1-Phosphatidyl-D-myo-inositol 4,5-bisphosphate. ATP + 1-Phosphatidyl-1D-myo-inositol 4-phosphate <=> ADP + 1-Phosphatidyl-D-myo-inositol 4,5-bisphosphate (R03469, EC 2.7.1.68). Catalysed by 1-phosphatidylinositol-4-phosphate 5-kinase: 118411589; phosphatidylinositol-4-phosphate 5-kinase-like protein 1: 118421378.
3) 1-Phosphatidyl-D-myo-inositol 4,5-bisphosphate => D-myo-Inositol 1,4,5-trisphosphate. 1-Phosphatidyl-D-myo-inositol 4,5-bisphosphate + H2O <=> D-myo-Inositol 1,4,5-trisphosphate + 1,2-Diacyl-sn-glycerol (R03435, EC 3.1.4.11). Catalysed by phosphatidylinositol phospholipase C, gamma-1: 118417806; phosphatidylinositol phospholipase C, delta: 118405296, 118405312, 118405774, 118423767, 118423768; phosphatidylinositol phospholipase C, beta: 118413239, 118425577; phosphatidylinositol phospholipase C, epsilon: 118414021; phosphatidylinositol phospholipase C, eta: 118430793, 118430794.
4) D-myo-Inositol 1,4,5-trisphosphate => 1D-myo-Inositol 1,3,4,5-tetrakisphosphate. ATP + D-myo-Inositol 1,4,5-trisphosphate <=> ADP + 1D-myo-Inositol 1,3,4,5-tetrakisphosphate (R03433, EC 2.7.1.127). Catalysed by 1D-myo-inositol-triphosphate 3-kinase: 118405461, 118430681.

[Inositol phosphate metabolism, Ins(1,3,4,5)P4 => Ins(1,3,4)P3 => myo-inositol (module M00131, complete in this genome)]
1) 1D-myo-Inositol 1,3,4,5-tetrakisphosphate => 1D-myo-Inositol 1,3,4-trisphosphate. 1D-myo-Inositol 1,3,4,5-tetrakisphosphate + H2O <=> 1D-myo-Inositol 1,3,4-trisphosphate + Orthophosphate (R03430, EC 3.1.3.56). Catalysed by inositol polyphosphate 5-phosphatase INPP5A: 118412784; inositol polyphosphate 5-phosphatase INPP5J/K: 118425559.
2) 1D-myo-Inositol 1,3,4-trisphosphate => D-myo-Inositol 3,4-bisphosphate. 1D-myo-Inositol 1,3,4-trisphosphate + H2O <=> D-myo-Inositol 3,4-bisphosphate + Orthophosphate (R03427, EC 3.1.3.57). Catalysed by inositol polyphosphate 1-phosphatase: 118423791.
3) D-myo-Inositol 3,4-bisphosphate => 1D-myo-Inositol 3-phosphate. D-myo-Inositol 3,4-bisphosphate + H2O <=> 1D-myo-Inositol 3-phosphate + Orthophosphate (R04372, EC 3.1.3.66). Catalysed by inositol polyphosphate-4-phosphatase: 118418806.
4) 1D-myo-Inositol 3-phosphate => myo-Inositol. 1D-myo-Inositol 3-phosphate + H2O <=> myo-Inositol + Orthophosphate (R01187, EC 3.1.3.25). Catalysed by myo-inositol-1(or 4)-monophosphatase: 118415675, 118417794, 118418321.

[Inositol phosphate metabolism, Ins(1,3,4)P3 => phytate (module M00132, complete in this genome)]
1) 1D-myo-Inositol 1,3,4-trisphosphate => 1D-myo-Inositol 1,3,4,6-tetrakisphosphate. ATP + 1D-myo-Inositol 1,3,4-trisphosphate <=> ADP + 1D-myo-Inositol 1,3,4,6-tetrakisphosphate (R03429, EC 2.7.1.159). Catalysed by inositol-1,3,4-trisphosphate 5/6-kinase / inositol-tetrakisphosphate 1-kinase: 118404175, 118413213.
2) 1D-myo-Inositol 1,3,4,6-tetrakisphosphate => 1D-myo-Inositol 1,3,4,5,6-pentakisphosphate. ATP + 1D-myo-Inositol 1,3,4,6-tetrakisphosphate <=> ADP + 1D-myo-Inositol 1,3,4,5,6-pentakisphosphate (R03478, EC 2.7.1.140). Catalysed by inositol-polyphosphate multikinase: 118411238, 118426818.
3) 1D-myo-Inositol 1,3,4,5,6-pentakisphosphate => Phytic acid. Phytic acid + ADP <=> 1D-myo-Inositol 1,3,4,5,6-pentakisphosphate + ATP (R05202, EC 2.7.1.158). Catalysed by inositol-pentakisphosphate 2-kinase: 118413254.

[Further reactions]
1-Phosphatidyl-D-myo-inositol => Inositol 1-phosphate. 1-Phosphatidyl-D-myo-inositol + H2O <=> Inositol 1-phosphate + 1,2-Diacyl-sn-glycerol (R03332, EC 3.1.4.11). Catalysed by phosphatidylinositol phospholipase C, gamma-1: 118417806; phosphatidylinositol phospholipase C, delta: 118405296, 118405312, 118405774, 118423767, 118423768; phosphatidylinositol phospholipase C, beta: 118413239, 118425577; phosphatidylinositol phospholipase C, epsilon: 118414021; phosphatidylinositol phospholipase C, eta: 118430793, 118430794.
Inositol 1-phosphate => myo-Inositol. Inositol 1-phosphate + H2O <=> myo-Inositol + Orthophosphate (R01185, EC 3.1.3.25). Catalysed by myo-inositol-1(or 4)-monophosphatase: 118415675, 118417794, 118418321.
myo-Inositol <=> 2,4,6/3,5-Pentahydroxycyclohexanone. myo-Inositol + NAD+ <=> 2,4,6/3,5-Pentahydroxycyclohexanone + NADH + H+ (R01183, EC 1.1.1.18). Catalysed by myo-inositol 2-dehydrogenase / D-chiro-inositol 1-dehydrogenase: 118417417.
3-Oxopropanoate => Acetyl-CoA. 3-Oxopropanoate + CoA + NAD+ <=> Acetyl-CoA + CO2 + NADH + H+ (R00705, EC 1.2.1.18, 1.2.1.27). Catalysed by malonate-semialdehyde dehydrogenase (acetylating) / methylmalonate-semialdehyde dehydrogenase: 118429970.
3-Oxopropanoate => Acetyl-CoA. 3-Oxopropanoate + CoA + NADP+ <=> Acetyl-CoA + CO2 + NADPH + H+ (R00706, EC 1.2.1.18). Catalysed by malonate-semialdehyde dehydrogenase (acetylating) / methylmalonate-semialdehyde dehydrogenase: 118429970.
Glycerone phosphate => D-Glyceraldehyde 3-phosphate. D-Glyceraldehyde 3-phosphate <=> Glycerone phosphate (R01015, EC 5.3.1.1). Catalysed by triosephosphate isomerase (TIM): 118430375.
myo-Inositol => D-Glucuronate. myo-Inositol + Oxygen <=> D-Glucuronate + H2O (R01184, EC 1.13.99.1). Catalysed by inositol oxygenase: 118426479.
myo-Inositol => 1-Phosphatidyl-D-myo-inositol. CDP-diacylglycerol + myo-Inositol <=> CMP + 1-Phosphatidyl-D-myo-inositol (R01802, EC 2.7.8.11). Catalysed by CDP-diacylglycerol--inositol 3-phosphatidyltransferase: 118426353.
1-Phosphatidyl-D-myo-inositol => 1-Phosphatidyl-1D-myo-inositol 3-phosphate. ATP + 1-Phosphatidyl-D-myo-inositol <=> ADP + 1-Phosphatidyl-1D-myo-inositol 3-phosphate (R03362, EC 2.7.1.137, 2.7.1.154). Catalysed by phosphatidylinositol 3-kinase: 118409779; phosphatidylinositol-4-phosphate 3-kinase: 118414477.
1-Phosphatidyl-1D-myo-inositol 3-phosphate => 1-Phosphatidyl-D-myo-inositol. 1-Phosphatidyl-1D-myo-inositol 3-phosphate + H2O <=> 1-Phosphatidyl-D-myo-inositol + Orthophosphate (R03363, EC 3.1.3.67). Catalysed by phosphatidylinositol-3,4,5-trisphosphate 3-phosphatase and dual-specificity protein phosphatase PTEN: 118411114.
Phosphatidylinositol-3,4,5-trisphosphate => 1-Phosphatidyl-D-myo-inositol 4,5-bisphosphate. Phosphatidylinositol-3,4,5-trisphosphate + H2O <=> 1-Phosphatidyl-D-myo-inositol 4,5-bisphosphate + Orthophosphate (R04513, EC 3.1.3.67). Catalysed by phosphatidylinositol-3,4,5-trisphosphate 3-phosphatase and dual-specificity protein phosphatase PTEN: 118411114.
1-Phosphatidyl-D-myo-inositol 4,5-bisphosphate => 1-Phosphatidyl-1D-myo-inositol 4-phosphate. 1-Phosphatidyl-D-myo-inositol 4,5-bisphosphate + H2O <=> 1-Phosphatidyl-1D-myo-inositol 4-phosphate + Orthophosphate (R04404, EC 3.1.3.36). Catalysed by inositol polyphosphate 5-phosphatase INPP5B/F: 118422800; inositol polyphosphate 5-phosphatase INPP5E: 118421660; synaptojanin: 118422328.
1-Phosphatidyl-1D-myo-inositol 4-phosphate => 1-Phosphatidyl-1D-myo-inositol 3,4-bisphosphate. ATP + 1-Phosphatidyl-1D-myo-inositol 4-phosphate <=> ADP + 1-Phosphatidyl-1D-myo-inositol 3,4-bisphosphate (R05795, EC 2.7.1.154). Catalysed by phosphatidylinositol-4-phosphate 3-kinase: 118414477.
1-Phosphatidyl-1D-myo-inositol 3,4-bisphosphate => 1-Phosphatidyl-1D-myo-inositol 3-phosphate. 1-Phosphatidyl-1D-myo-inositol 3,4-bisphosphate + H2O <=> 1-Phosphatidyl-1D-myo-inositol 3-phosphate + Orthophosphate (R07299, EC 3.1.3.66). Catalysed by inositol polyphosphate-4-phosphatase: 118418806.
1-Phosphatidyl-1D-myo-inositol 3-phosphate => 1-Phosphatidyl-1D-myo-inositol 3,5-bisphosphate. ATP + 1-Phosphatidyl-1D-myo-inositol 3-phosphate <=> ADP + 1-Phosphatidyl-1D-myo-inositol 3,5-bisphosphate (R05802, EC 2.7.1.150). Catalysed by 1-phosphatidylinositol-3-phosphate 5-kinase: 118405695.
1-Phosphatidyl-1D-myo-inositol 3,5-bisphosphate => 1-Phosphatidyl-1D-myo-inositol 5-phosphate. 1-Phosphatidyl-1D-myo-inositol 3,5-bisphosphate + H2O <=> 1-Phosphatidyl-1D-myo-inositol 5-phosphate + Orthophosphate (R10928, EC 3.1.3.95). Catalysed by myotubularin-related protein 1/2: 118425467; myotubularin-related protein 3/4: 118425471; myotubularin-related protein 6/7/8: 118418810; myotubularin-related protein 14: 118415882.
1-Phosphatidyl-1D-myo-inositol 5-phosphate => 1-Phosphatidyl-D-myo-inositol 4,5-bisphosphate. ATP + 1-Phosphatidyl-1D-myo-inositol 5-phosphate <=> ADP + 1-Phosphatidyl-D-myo-inositol 4,5-bisphosphate (R05803, EC 2.7.1.149). Catalysed by 1-phosphatidylinositol-5-phosphate 4-kinase: 118424126.
1-Phosphatidyl-D-myo-inositol 4,5-bisphosphate => Phosphatidylinositol-3,4,5-trisphosphate. ATP + 1-Phosphatidyl-D-myo-inositol 4,5-bisphosphate <=> ADP + Phosphatidylinositol-3,4,5-trisphosphate (R04545, EC 2.7.1.153). Catalysed by phosphatidylinositol-4,5-bisphosphate 3-kinase catalytic subunit alpha/beta/delta: 118430307, 118430400.
Phosphatidylinositol-3,4,5-trisphosphate => 1-Phosphatidyl-1D-myo-inositol 3,4-bisphosphate. Phosphatidylinositol-3,4,5-trisphosphate + H2O <=> 1-Phosphatidyl-1D-myo-inositol 3,4-bisphosphate + Orthophosphate (R09827, EC 3.1.3.36, 3.1.3.86). Catalysed by inositol polyphosphate 5-phosphatase INPP5B/F: 118422800; phosphatidylinositol-3,4,5-trisphosphate 5-phosphatase 2: 118427393; inositol polyphosphate 5-phosphatase INPP5E: 118421660; synaptojanin: 118422328.
1-Phosphatidyl-1D-myo-inositol 3,5-bisphosphate => 1-Phosphatidyl-1D-myo-inositol 3-phosphate. 1-Phosphatidyl-1D-myo-inositol 3,5-bisphosphate + H2O <=> 1-Phosphatidyl-1D-myo-inositol 3-phosphate + Orthophosphate (R12124, EC 3.1.3.-). Catalysed by phosphatidylinositol 3,5-bisphosphate 5-phosphatase: 118422682.
1-Phosphatidyl-1D-myo-inositol 4-phosphate => 1-Phosphatidyl-D-myo-inositol. 1-Phosphatidyl-1D-myo-inositol 4-phosphate + H2O <=> 1-Phosphatidyl-D-myo-inositol + Orthophosphate (R11680, EC 3.1.3.-). Catalysed by phosphatidylinositol 4-phosphatase: 118418697; phosphatidylinositol 4-phosphatase: 118413275.
D-myo-Inositol 1,4,5-trisphosphate => 1D-myo-Inositol 1,4-bisphosphate. D-myo-Inositol 1,4,5-trisphosphate + H2O <=> 1D-myo-Inositol 1,4-bisphosphate + Orthophosphate (R03394, EC 3.1.3.56). Catalysed by inositol polyphosphate 5-phosphatase INPP5A: 118412784; inositol polyphosphate 5-phosphatase INPP5J/K: 118425559.
1D-myo-Inositol 1,4-bisphosphate => myo-Inositol 4-phosphate. 1D-myo-Inositol 1,4-bisphosphate + H2O <=> myo-Inositol 4-phosphate + Orthophosphate (R03393, EC 3.1.3.57). Catalysed by inositol polyphosphate 1-phosphatase: 118423791.
myo-Inositol 4-phosphate => myo-Inositol. myo-Inositol 4-phosphate + H2O <=> myo-Inositol + Orthophosphate (R01186, EC 3.1.3.25). Catalysed by myo-inositol-1(or 4)-monophosphatase: 118415675, 118417794, 118418321.
D-myo-Inositol 1,4,5-trisphosphate => 1D-myo-Inositol 1,4,5,6-tetrakisphosphate. ATP + D-myo-Inositol 1,4,5-trisphosphate <=> ADP + 1D-myo-Inositol 1,4,5,6-tetrakisphosphate (R05800, EC 2.7.1.151). Catalysed by inositol-polyphosphate multikinase: 118411238, 118426818.
1D-myo-Inositol 1,4,5,6-tetrakisphosphate => 1D-myo-Inositol 1,3,4,5,6-pentakisphosphate. ATP + 1D-myo-Inositol 1,4,5,6-tetrakisphosphate <=> ADP + 1D-myo-Inositol 1,3,4,5,6-pentakisphosphate (R05801, EC 2.7.1.151). Catalysed by inositol-polyphosphate multikinase: 118411238, 118426818.
1D-myo-Inositol 1,3,4,5-tetrakisphosphate => D-myo-Inositol 1,4,5-trisphosphate. 1D-myo-Inositol 1,3,4,5-tetrakisphosphate + H2O <=> D-myo-Inositol 1,4,5-trisphosphate + Orthophosphate (R03434, EC 3.1.3.62). Catalysed by multiple inositol-polyphosphate phosphatase / 2,3-bisphosphoglycerate 3-phosphatase: 118412093.
1D-myo-Inositol 1,3,4-trisphosphate => 1D-myo-Inositol 1,3,4,5-tetrakisphosphate. ATP + 1D-myo-Inositol 1,3,4-trisphosphate <=> ADP + 1D-myo-Inositol 1,3,4,5-tetrakisphosphate (R03428, EC 2.7.1.159). Catalysed by inositol-1,3,4-trisphosphate 5/6-kinase / inositol-tetrakisphosphate 1-kinase: 118404175, 118413213.
1D-myo-Inositol 3,4,5,6-tetrakisphosphate <=> 1D-myo-Inositol 1,3,4,5,6-pentakisphosphate. ATP + 1D-myo-Inositol 3,4,5,6-tetrakisphosphate <=> ADP + 1D-myo-Inositol 1,3,4,5,6-pentakisphosphate (R03479, EC 2.7.1.134). Catalysed by inositol-1,3,4-trisphosphate 5/6-kinase / inositol-tetrakisphosphate 1-kinase: 118404175, 118413213.
D-Glucose 6-phosphate <=> 1D-myo-Inositol 3-phosphate (R07324, EC 5.5.1.4). Catalysed by myo-inositol-1-phosphate synthase: 118414533.
1D-chiro-Inositol <=> 1-Keto-D-chiro-inositol. 1D-chiro-Inositol + NAD+ <=> 1-Keto-D-chiro-inositol + NADH + H+ (R09951, EC 1.1.1.369). Catalysed by myo-inositol 2-dehydrogenase / D-chiro-inositol 1-dehydrogenase: 118417417.

[Modules complete in this genome]
Inositol phosphate metabolism, PI=> PIP2 => Ins(1,4,5)P3 => Ins(1,3,4,5)P4 (M00130)
Inositol phosphate metabolism, Ins(1,3,4,5)P4 => Ins(1,3,4)P3 => myo-inositol (M00131)
Inositol phosphate metabolism, Ins(1,3,4)P3 => phytate (M00132)
